Organism: Shewanella sediminis HAW-EB3. Proteins placed by automatic annotation (unreviewed entries).

Sub-pathway: isopentenyl diphosphate from 1-deoxy-D-xylulose 5-phosphate
Step 6 of 6: 4-hydroxy-3-methylbut-2-enyl diphosphate reductase (EC 1.17.7.4). Genes: ispH (Ssed_1197, A8FSI5)
  dimethylallyl diphosphate + 2 oxidized [2Fe-2S]-[ferredoxin] + H2O = (2E)-4-hydroxy-3-methylbut-2-enyl diphosphate + 2 reduced [2Fe-2S]-[ferredoxin] + 2 H(+) [RHEA:24825]
  isopentenyl diphosphate + 2 oxidized [2Fe-2S]-[ferredoxin] + H2O = (2E)-4-hydroxy-3-methylbut-2-enyl diphosphate + 2 reduced [2Fe-2S]-[ferredoxin] + 2 H(+) [RHEA:24488]

Pathway: isopentenyl diphosphate biosynthesis via DXP pathway (isoprenoid biosynthesis) in Shewanella sediminis HAW-EB3.
